One subsystem of 2093856.3 (emmamglass/ProbioticsAndWomensHealth), a genome-scale metabolic model of Butyricimonas faecalis: 49 reactions and 55 genes.
The model file names no subsystems; reactions are grouped by the subsystem or pathway that their identifiers have in BiGG, VMH, KEGG or MetaCyc, so a group may be only a fragment of its pathway.
Gene identifiers with a prefix, such as buy:D8S85_19130, appear to be sequence matches in KEGG and can belong to other species.

1. ITP:cytidine 5'-phosphotransferase, EC 2.7.1.48
   ITP + Cytidine <-> CMP + H+ + IDP  (cytosol)
   Genes: buy:D8S85_19130

2. ITP:uridine 5'-phosphotransferase, EC 2.7.1.48
   ITP + Uridine <-> IDP + UMP + H+  (cytosol)
   Genes: buy:D8S85_19130

3. dUTP:uridine 5'-phosphotransferase, EC 2.7.1.48
   dUTP + Uridine <-> dUDP + H+ + UMP  (cytosol)
   Genes: buy:D8S85_19130

4. dGTP:uridine 5'-phosphotransferase, EC 2.7.1.48
   dGTP + Uridine <-> dGDP + H+ + UMP  (cytosol)
   Genes: buy:D8S85_19130

5. GTP:uridine 5'-phosphotransferase, EC 2.7.1.48
   GTP + Uridine <-> GDP + H+ + UMP  (cytosol)
   Genes: buy:D8S85_19130

6. UTP:uridine 5'-phosphotransferase, EC 2.7.1.48
   UTP + Uridine <-> UDP + H+ + UMP  (cytosol)
   Genes: buy:D8S85_19130

7. dCTP:uridine 5'-phosphotransferase, EC 2.7.1.48
   Uridine + dCTP <-> H+ + UMP + dCDP  (cytosol)
   Genes: buy:D8S85_19130

8. dTTP:uridine 5'-phosphotransferase, EC 2.7.1.48
   Uridine + TTP <-> H+ + UMP + dTDP  (cytosol)
   Genes: buy:D8S85_19130

9. ATP:uridine 5'-phosphotransferase, EC 2.7.1.48
   ATP + Uridine <-> ADP + H+ + UMP  (cytosol)
   Genes: buy:D8S85_19130

10. dATP:uridine 5'-phosphotransferase, EC 2.7.1.48
   dATP + Uridine <-> H+ + UMP + dADP  (cytosol)
   Genes: buy:D8S85_19130

11. Ump Kinase, EC 2.7.4.14, 2.7.4.22, 2.7.4.4
   ATP + H+ + UMP <-> ADP + UDP  (cytosol)
   Genes: buy:D8S85_13365 or rho:RHOM_07605 or buy:D8S85_20890

12. dATP:cytidine 5'-phosphotransferase, EC 2.7.1.48
   dATP + Cytidine <-> dADP + CMP + H+  (cytosol)
   Genes: buy:D8S85_19130

13. dTTP:cytidine 5'-phosphotransferase, EC 2.7.1.48
   TTP + Cytidine <-> dTDP + CMP + H+  (cytosol)
   Genes: buy:D8S85_19130

14. Thymidylate Kinase, EC 2.7.4.12, 2.7.4.13, 2.7.4.9
   ATP + H+ + dTMP <-> ADP + dTDP  (cytosol)
   Genes: euz:DVS28_a4362

15. dCTP:cytidine 5'-phosphotransferase, EC 2.7.1.48
   dCTP + Cytidine <-> CMP + dCDP + H+  (cytosol)
   Genes: buy:D8S85_19130

16. Cytidylate Kinase, EC 2.7.4.14, 2.7.4.25
   dCMP + ATP + H+ <-> ADP + dCDP  (cytosol)
   Genes: rho:RHOM_07605 or buy:D8S85_20890

17. 2'-Deoxycytidine diphosphate:oxidized-thioredoxin 2'-oxidoreductase, EC 1.17.4.1
   CDP + trdrd <-> H2O + dCDP + trdox  (cytosol)
   Genes: buy:D8S85_14625

18. Thioredoxin Reductase (Nadph), EC 1.6.4.5, 1.8.1.9
   trdox + NADPH + H+ <-> trdrd + NADP  (cytosol)
   Genes: msal:DSM43276_02439 or goq:ACH46_10195 or buy:D8S85_20325 or myv:G155_14230 or mgi:Mflv_3670 or taci:TDSAC_0959 or mmm:W7S_15630 or myn:MyAD_13165 or mdu:MDUV_44170 or ahm:TL08_15550 or mhad:B586_13235 or mdx:BTO20_18380 or tsm:ASU32_13775 or mter:4434518_02166 or caba:SBC2_61980 or git:C6V83_10585 or mauu:NCTC10437_03774

19. 2'-Deoxyuridine 5'-Triphosphate:Oxydized-Thioredoxin 2'-Oxidoreductase, EC 1.17.4.2
   CTP + trdrd <-> H2O + dCTP + trdox  (cytosol)
   Genes: cace:CACET_c36640

20. 2'-Deoxyuridine 5'-Triphosphate:Oxydized-Thioredoxin 2'-Oxidoreductase, EC 1.17.4.2
   UTP + trdrd <-> H2O + dUTP + trdox  (cytosol)
   Genes: cace:CACET_c36640

21. dUTP:cytidine 5'-phosphotransferase, EC 2.7.1.48
   dUTP + Cytidine <-> CMP + H+ + dUDP  (cytosol)
   Genes: buy:D8S85_19130

22. ATP:dUMP phosphotransferase, EC 2.7.4.4, 2.7.4.9
   ATP + H+ + dUMP <-> ADP + dUDP  (cytosol)
   Genes: euz:DVS28_a4362

23. 2'-Deoxyuridine 5'-diphosphate:oxidized-thioredoxin, EC 1.17.4.1
   UDP + trdrd <-> H2O + dUDP + trdox  (cytosol)
   Genes: buy:D8S85_14625

24. Dutp Pyrophosphatase, EC 3.6.1.19, 3.6.1.23
   H2O + dUTP -> dUMP + PPi + 2 H+  (cytosol)
   Genes: mesq:C7H62_1861 or buy:D8S85_14285 or buy:D8S85_13090

25. Dcmp Aminohydrolase, EC 3.5.4.12
   H2O + H+ + dCMP <-> NH3 + dUMP  (cytosol)
   Genes: buy:D8S85_13595

26. 5,10-Methylenetetrahydrofolate:dUMP C-methyltransferase, EC 2.1.1.45
   5-10-Methylenetetrahydrofolate + dUMP -> dTMP + Dihydrofolate  (cytosol)
   Genes: buy:D8S85_08755

27. dGTP:cytidine 5'-phosphotransferase, EC 2.7.1.48
   dGTP + Cytidine <-> CMP + H+ + dGDP  (cytosol)
   Genes: buy:D8S85_19130

28. UTP:cytidine 5'-phosphotransferase, EC 2.7.1.48
   UTP + Cytidine <-> UDP + CMP + H+  (cytosol)
   Genes: buy:D8S85_19130

29. ATP:cytidine 5'-phosphotransferase, EC 2.7.1.-, 2.7.1.213, 2.7.1.48
   ATP + Cytidine <-> ADP + CMP + H+  (cytosol)
   Genes: buy:D8S85_19130

30. GTP:cytidine 5'-phosphotransferase, EC 2.7.1.-, 2.7.1.48
   GTP + Cytidine <-> GDP + CMP + H+  (cytosol)
   Genes: buy:D8S85_19130

31. CARBPSYN-RXN, EC 6.3.5.5
   H2CO3 + H2O + 2 ATP + L-Glutamine -> Carbamoylphosphate + 2 ADP + Phosphate + L-Glutamate + 2 H+  (cytosol)
   Genes: bpb:bpr_I2540 or fps:FP1282 or haxi:HAALTHF_04080n or ctc:CTC_01706 or buy:D8S85_13030 or buy:D8S85_13025

32. ASPCARBTRANS-RXN, EC 2.1.3.2
   L-Aspartate + Carbamoylphosphate -> N-Carbamoyl-L-aspartate + Phosphate + H+  (cytosol)
   Genes: buy:D8S85_07990 or buy:D8S85_07995

33. Dihydroorotase, EC 3.5.2.3
   H+ + N-Carbamoyl-L-aspartate <-> H2O + S-Dihydroorotate  (cytosol)
   Genes: buy:D8S85_09335

34. (S)-Dihydroorotate:Nad+ Oxidoreductase, EC 1.3.1.14, 1.3.3.2
   S-Dihydroorotate + NAD <-> NADH + H+ + Orotate  (cytosol)
   Genes: buy:D8S85_02300 or tsu:Tresu_2513 or dap:Dacet_1421

35. OPRT, EC 2.4.2.10
   Orotidylic acid + PPi + H+ <-> Orotate + PRPP  (cytosol)
   Genes: buy:D8S85_18325

36. UMP diphosphorylase, EC 2.4.2.9
   Uracil + PRPP -> PPi + H+ + UMP  (cytosol)
   Genes: buy:D8S85_00995

37. Dihydroorotate Dehydrogenase (Ambiguous), EC 1.3.3.1, 1.3.98.1
   O2 + S-Dihydroorotate -> H2O2 + Orotate  (cytosol)
   Genes: buy:D8S85_03235

38. Cytidylate Kinase, EC 2.7.4.14, 2.7.4.25
   ATP + CMP + H+ <-> CDP + ADP  (cytosol)
   Genes: rho:RHOM_07605 or buy:D8S85_20890

39. 5-Methylcytosine aminohydrolase, EC 3.5.4.1
   5-Methylcytosine + H2O + H+ <-> Thymine + NH3  (cytosol)
   Genes: loki:Lokiarch_40350

40. 3-Hydroxypropionate:Nadp+ Oxidoreductase, EC 1.1.1.-, 1.1.1.298
   Hydracrylic acid + NADP <-> 3-Oxopropanoate + NADPH + H+  (cytosol)
   Genes: pep:AQ505_22525 or osp:Odosp_1129

41. Cytidine-5'-Monophosphate Phosphoribohydrolase, EC 3.2.2.10
   H2O + CMP <-> Cytosine + alpha-D-Ribose 5-phosphate  (cytosol)
   Genes: mve:X875_5280

42. Cytosine aminohydrolase, EC 3.5.4.1
   Cytosine + H2O + H+ -> NH3 + Uracil  (cytosol)
   Genes: loki:Lokiarch_40350

43. deoxyuridine:orthophosphate 2-deoxy-D-ribosyltransferase, EC 2.4.2.1, 2.4.2.23, 2.4.2.3
   Deoxyuridine + Phosphate <-> Uracil + deoxyribose-1-phosphate  (cytosol)
   Genes: buy:D8S85_09820 or buy:D8S85_17890 or spoa:EQM13_03920

44. Uridine:Phosphate Alpha-D-Ribosyltransferase, EC 2.4.2.2, 2.4.2.3
   Phosphate + Uridine <-> Uracil + Ribose 1-phosphate  (cytosol)
   Genes: buy:D8S85_09820 or spoa:EQM13_03920

45. Deoxycytidine aminohydrolase, EC 3.5.4.14, 3.5.4.5
   Deoxycytidine + H2O + H+ <-> NH3 + Deoxyuridine  (cytosol)
   Genes: dau:Daud_2046 or buy:D8S85_08510

46. Cytidine Deaminase, EC 3.5.4.5
   H2O + H+ + Cytidine <-> NH3 + Uridine  (cytosol)
   Genes: dau:Daud_2046 or buy:D8S85_08510

47. CTP synthase, EC 6.3.4.2
   H2O + ATP + L-Glutamine + UTP -> ADP + Phosphate + L-Glutamate + CTP + 2 H+  (cytosol)
   Genes: buy:D8S85_09995

48. Utp:Ammonia Ligase (Adp-Forming), EC 6.3.4.2
   ATP + NH3 + UTP -> ADP + Phosphate + CTP + 2 H+  (cytosol)
   Genes: buy:D8S85_09995

49. ODCase, EC 4.1.1.23
   H+ + Orotidylic acid -> CO2 + UMP  (cytosol)
   Genes: buy:D8S85_18105

Subsystem: Pyrimidine metabolism